phosphate acquisition

Organism: Manihot esculenta
Source: CassavaCyc table of unknown date (computationally predicted pathway/genome database)

Identifier: PWY-6348
Pathway class: Phosphorus Compound Metabolism
Evidence in the reference record: computational

Summary (from the reference record of this pathway):
General Background Plant growth and development requires macro and micronutrients, some of which are available only from external sources like the soil in which they grow. Phosphorous is one such essential macronutrient, it is usually absorbed and utilized by the plants in the form of phosphate (also known as inorganic phosphate, or Pi) [PMID 18713395]. Many soils are deficient in phosphate, leading to phosphate starvation for plants growing in them. Plants develop several strategies to overcome phosphate limitation, including morphological, biochemical and physiological responses to enhance the acquisition of this vital macronutrient. These combined responses enhance the chances of plants to survive the prospects of phosphate starvation. Due to continous leaching, ancient soils are known to become limited in the availability of phosphate. Once absorbed, the phosphate is utilized inside the cells at optimum cellular concentration for the various developmental and biochemical processes. Phosphate acquisition is a complicated process and has various modified routes. The phosphate homeostasis is maintained by acquisition, limited consumption and effective recycling, when the supply and demand is not equitable. The molecular basis for these strategies is being studied in a number of species [PMID 19168668]. The Gulf Ryegrass is an ideal model plant as it hyperaccumulates phosphate utilizing multiple acquisition and mobilization systems under varying phosphate regimes [PMID 1882180]. In some plants the chief enzymes that partcipate in the transport and recycling of phosphate are developmentally regulated [PMID 12021284]. About This Pathway The Purple Acid Phosphatases (PAP's) are said to play a role in phosphate salvaging when cells are depleted or starved of phosphate and under oxidative stress. Thus PAP's are crucial for the cellular metabolism and energy transduction processes. PAP's have also been isolated from mammalian and fungal sources, although the physiological function of these enzymes has yet to be established [PMID 10510276]. Genes encoding such enzymes are also present in some bacteria, including cyanobacteria, but their role is not clear. It has been suggested that they prevent damage caused by generated by invaded host cells (mycobacteria) or by the light-harvesting complex (cyanobacteria) [PMID 11024303]. However, the enzyme of Burkholderia cenocepacia J2315 is induced by lack of phosphate and excreted from the cell, suggesting it may be involved in phosphate acquisition [PMID 19376213]. The PAP enzymes may exist in two forms: the inactive purple form, where the redox-active iron is in the ferric state, and the active pink form, where the iron is reduced to the ferrous state.The PAP's are expressed in a tissue specific manner and often exist as isozymes [PMID 16244908, 15375722]. The isozymes exhibit variation in molecular structure, substrate specficity and localization. Some PAP's, such as alkaline peroxidase / purple acid phosphatase from Solanum lycopersicum, are multifunctional enzymes that have both a purple acid phosphatase and an alkaline peroxidase function. These enzymes are hypothesized to function in the production of reactive oxygen species (ROS) [PMID 12473124]. The phosphatase and oxygen radical-generating activities of PAP's are functionally independent, similar to those of mammalian PAP [PMID 11890682].

Reaction steps:
1. a phosphate monoester + H2O => an alcohol + phosphate (EC 3.1.3.2; ACID-PHOSPHATASE-RXN)
   enzyme: acid phosphatase / phosphotransferase, encoded by Manes.02G099700, Manes.03G013100, Manes.03G124200, Manes.03G152400, Manes.04G006800, Manes.04G086000, Manes.05G153600, Manes.06G045600, Manes.06G132000, Manes.08G024000, Manes.08G169200, Manes.09G122300, Manes.09G163500, Manes.10G018300, Manes.11G032000, Manes.12G035700, Manes.12G046000, Manes.14G173500, Manes.15G045000, Manes.15G050000, Manes.15G054400, Manes.15G138100, Manes.15G138200, Manes.15G138300, Manes.16G107100, Manes.17G087500, Manes.17G087600, Manes.17G087700, Manes.17G087900, Manes.17G088000, Manes.17G088100, Manes.17G088300, Manes.17G088600, Manes.17G088700, Manes.17G088800, Manes.17G089000, Manes.17G089100, Manes.18G019000, Manes.S026600, Manes.S080200

Genes (40): Manes.02G099700, Manes.03G013100, Manes.03G124200, Manes.03G152400, Manes.04G006800, Manes.04G086000, Manes.05G153600, Manes.06G045600, Manes.06G132000, Manes.08G024000, Manes.08G169200, Manes.09G122300, Manes.09G163500, Manes.10G018300, Manes.11G032000, Manes.12G035700, Manes.12G046000, Manes.14G173500, Manes.15G045000, Manes.15G050000, Manes.15G054400, Manes.15G138100, Manes.15G138200, Manes.15G138300, Manes.16G107100, Manes.17G087500, Manes.17G087600, Manes.17G087700, Manes.17G087900, Manes.17G088000, Manes.17G088100, Manes.17G088300, Manes.17G088600, Manes.17G088700, Manes.17G088800, Manes.17G089000, Manes.17G089100, Manes.18G019000, Manes.S026600, Manes.S080200
